Glycerophospholipid metabolism - Oxyplasma meridianum
KEGG pathway omr00564
Organism: Oxyplasma meridianum (Prokaryotes > Archaea > Thermoplasmatota > Oxyplasma)
Derived from the reference map by orthology, which does not show that the pathway is active here.
Only part of this genome's gene assignments is listed here.
Class: Metabolism > Lipid metabolism

Reactions:
  sn-Glycero-3-phosphocholine => sn-Glycerol 3-phosphate + Choline. sn-Glycero-3-phosphocholine + H2O <=> Choline + sn-Glycerol 3-phosphate (R01030, EC 3.1.4.46). Catalysed by glycerophosphoryl diester phosphodiesterase: OXIME_001605.
  Glycerone phosphate => sn-Glycerol 1-phosphate. sn-Glycerol 1-phosphate + NAD+ <=> Glycerone phosphate + NADH + H+ (R05679, EC 1.1.1.261). Catalysed by glycerol-1-phosphate dehydrogenase [NAD(P)+]: OXIME_000175.
  Glycerone phosphate => sn-Glycerol 1-phosphate. sn-Glycerol 1-phosphate + NADP+ <=> Glycerone phosphate + NADPH + H+ (R05680, EC 1.1.1.261). Catalysed by glycerol-1-phosphate dehydrogenase [NAD(P)+]: OXIME_000175.
  sn-Glycero-3-phosphoethanolamine => Ethanolamine + sn-Glycerol 3-phosphate. sn-Glycero-3-phosphoethanolamine + H2O <=> Ethanolamine + sn-Glycerol 3-phosphate (R01470, EC 3.1.4.46). Catalysed by glycerophosphoryl diester phosphodiesterase: OXIME_001605.
